L-methionine biosynthesis via salvage pathway in Kocuria tytonicola

Class: Amino-acid biosynthesis. Proteins placed by automatic annotation (unreviewed entries).

Other members. Genes: mtnN (EAE32_09595, A0A3L9L2H3)
